Selenoamino acid metabolism

Organism: Plasmodium falciparum
Source: Reactome R-PFA-2408522; GO: obsolete selenocysteine metabolic process (GO:0016259)

Inferred computationally, by protein orthology, from the curated human pathway; names of forms and residue numbers follow that pathway's proteins.

Evidence (PubMed): 20812787

Part of: Amino acid and derivative metabolism
Child pathways:
- Selenocysteine synthesis
- Metabolism of ingested MeSeO2H into MeSeH
- Metabolism of ingested SeMet, Sec, MeSec into H2Se

Members (sub-pathways included) (3): PF3D7_0910400, PF3D7_0922200, TRXR